# Pbr040429.1 targets

Organism: Pyrus bretschneideri
Source: PlantRegMap
Method: promoter scan with the factor's binding motif, no further support

Genes with the motif in their promoter (82):
Pbr034545.1 Pbr041423.1 Pbr011754.1 Pbr036011.1 Pbr038612.1 Pbr000055.1 Pbr034696.1 Pbr012025.1 Pbr040256.1 Pbr023437.1 Pbr009398.1 Pbr005487.1 Pbr035826.1 Pbr025851.1 Pbr038867.1 Pbr000725.1 Pbr003407.1 Pbr013499.1 Pbr010368.1 Pbr015922.1 Pbr013470.1 Pbr036339.1 Pbr014300.1 Pbr027824.1 Pbr041839.1
Pbr032397.1 Pbr032866.1 Pbr042907.1 Pbr025382.1 Pbr008483.1 Pbr009798.1 Pbr005890.1 Pbr035354.1 Pbr018871.1 Pbr009750.1 Pbr016956.1 Pbr011840.1 Pbr016810.1 Pbr031446.1 Pbr027873.2 Pbr017559.1 Pbr037651.1 Pbr016512.1 Pbr006263.1 Pbr025284.1 Pbr026594.1 Pbr015921.1 Pbr018077.1 Pbr042258.1 Pbr009411.1
Pbr001362.1 Pbr017723.1 Pbr024562.1 Pbr022452.1 Pbr015142.1 Pbr027556.1 Pbr005046.1 Pbr012729.1 Pbr018814.1 Pbr032275.1 Pbr028076.1 Pbr001867.1 Pbr032032.1 Pbr034002.1 Pbr041696.1 Pbr031147.1 Pbr036797.1 Pbr036867.1 Pbr000741.1 Pbr004772.1 Pbr040705.1 Pbr012002.1 Pbr010609.1 Pbr021694.1 Pbr019523.1
Pbr023549.1 Pbr019728.1 Pbr018969.1 Pbr015383.1 Pbr005960.1 Pbr034249.1 Pbr003796.1
